A KEGG organism pathway
Organism: Vibrio rotiferianus (Prokaryotes > Bacteria > other Gammaproteobacteria > Vibrio)
Projected from a reference pathway through KEGG orthologs, so not all of it need apply to this organism.

## Reaction sequence 1
Step 1: Phosphatidate => CDP-diacylglycerol. CTP + Phosphatidate <=> Diphosphate + CDP-diacylglycerol (R01799, EC 2.7.7.41). Catalysed by phosphatidate cytidylyltransferase: BSZ04_11945.
Step 2: CDP-diacylglycerol => Phosphatidylserine. CDP-diacylglycerol + L-Serine <=> CMP + Phosphatidylserine (R01800, EC 2.7.8.8). Catalysed by CDP-diacylglycerol---serine O-phosphatidyltransferase: pssA (BSZ04_24190).
Step 3: Phosphatidylserine => Phosphatidylethanolamine. Phosphatidylserine <=> Phosphatidylethanolamine + CO2 (R02055, EC 4.1.1.65). Catalysed by phosphatidylserine decarboxylase: BSZ04_09200.

## Further reactions
  1,2-Diacyl-sn-glycerol => Phosphatidate. ATP + 1,2-Diacyl-sn-glycerol <=> ADP + Phosphatidate (R02240, EC 2.7.1.107). Catalysed by diacylglycerol kinase (ATP): BSZ04_02030, BSZ04_22365.
  Phosphatidylcholine => 1-Acyl-sn-glycero-3-phosphocholine. Phosphatidylcholine + H2O <=> 1-Acyl-sn-glycero-3-phosphocholine + Fatty acid (R01315, EC 3.1.1.4). Catalysed by phospholipase A1/A2: BSZ04_14140.
  Phosphatidylcholine => 2-Acyl-sn-glycero-3-phosphocholine. Phosphatidylcholine + H2O <=> 2-Acyl-sn-glycero-3-phosphocholine + Fatty acid (R01316, EC 3.1.1.32). Catalysed by phospholipase A1/A2: BSZ04_14140.
  sn-Glycero-3-phosphocholine => sn-Glycerol 3-phosphate + Choline. sn-Glycero-3-phosphocholine + H2O <=> Choline + sn-Glycerol 3-phosphate (R01030, EC 3.1.4.46). Catalysed by glycerophosphoryl diester phosphodiesterase: BSZ04_05115, BSZ04_11585.
  sn-Glycerol 3-phosphate <=> Glycerone phosphate. sn-Glycerol 3-phosphate + NAD+ <=> Glycerone phosphate + NADH + H+ (R00842, EC 1.1.1.94). Catalysed by glycerol-3-phosphate dehydrogenase (NAD(P)+): BSZ04_09165.
  1-Acyl-sn-glycerol 3-phosphate => Phosphatidate. Phosphatidate + CoA <=> 1-Acyl-sn-glycerol 3-phosphate + Acyl-CoA (R02241, EC 2.3.1.51). Catalysed by 1-acyl-sn-glycerol-3-phosphate acyltransferase: BSZ04_10105.
  sn-Glycerol 3-phosphate <=> Glycerone phosphate. sn-Glycerol 3-phosphate + NADP+ <=> Glycerone phosphate + NADPH + H+ (R00844, EC 1.1.1.94). Catalysed by glycerol-3-phosphate dehydrogenase (NAD(P)+): BSZ04_09165.
  sn-Glycerol 3-phosphate <=> Glycerone phosphate. sn-Glycerol 3-phosphate + FAD <=> Glycerone phosphate + FADH2 (R00848, EC 1.1.5.3). Catalysed by glycerol-3-phosphate dehydrogenase: BSZ04_11560.
  sn-Glycerol 3-phosphate => 1-Acyl-sn-glycerol 3-phosphate. sn-Glycerol 3-phosphate + Acyl-CoA <=> 1-Acyl-sn-glycerol 3-phosphate + CoA (R00851, EC 2.3.1.15). Catalysed by glycerol-3-phosphate O-acyltransferase: BSZ04_24045.
  sn-Glycerol 3-phosphate => 1-Acyl-sn-glycerol 3-phosphate. Acyl phosphate + sn-Glycerol 3-phosphate <=> 1-Acyl-sn-glycerol 3-phosphate + Orthophosphate (R12241, EC 2.3.1.275). Catalysed by acyl phosphate:glycerol-3-phosphate acyltransferase: BSZ04_21420.
  Phosphatidylserine => 2-Acyl-sn-glycero-3-phosphoserine. Phosphatidylserine + H2O <=> 2-Acyl-sn-glycero-3-phosphoserine + Fatty acid (R04034, EC 3.1.1.32). Catalysed by phospholipase A1/A2: BSZ04_14140.
  Phosphatidylethanolamine => 1-Acyl-sn-glycero-3-phosphoethanolamine. Phosphatidylethanolamine + H2O <=> 1-Acyl-sn-glycero-3-phosphoethanolamine + Fatty acid (R02053, EC 3.1.1.4). Catalysed by phospholipase A1/A2: BSZ04_14140.
  sn-Glycero-3-phosphoethanolamine => Ethanolamine + sn-Glycerol 3-phosphate. sn-Glycero-3-phosphoethanolamine + H2O <=> Ethanolamine + sn-Glycerol 3-phosphate (R01470, EC 3.1.4.46). Catalysed by glycerophosphoryl diester phosphodiesterase: BSZ04_05115, BSZ04_11585.
  Phosphatidylethanolamine => 2-Acyl-sn-glycero-3-phosphoethanolamine. Phosphatidylethanolamine + H2O <=> 2-Acyl-sn-glycero-3-phosphoethanolamine + Fatty acid (R02054, EC 3.1.1.32). Catalysed by phospholipase A1/A2: BSZ04_14140.
  CDP-diacylglycerol => Phosphatidylglycerophosphate. CDP-diacylglycerol + sn-Glycerol 3-phosphate <=> CMP + Phosphatidylglycerophosphate (R01801, EC 2.7.8.5). Catalysed by CDP-diacylglycerol---glycerol-3-phosphate 3-phosphatidyltransferase: BSZ04_17240.
  Phosphatidylglycerophosphate => Phosphatidylglycerol. Phosphatidylglycerophosphate + H2O <=> Phosphatidylglycerol + Orthophosphate (R02029, EC 3.1.3.27). Catalysed by phosphatidylglycerophosphatase A: BSZ04_20085; phosphatidylglycerophosphatase B: BSZ04_04995.
  Phosphatidylglycerol => Cardiolipin. 2 Phosphatidylglycerol <=> Cardiolipin + Glycerol (R07390, EC 2.7.8.-). Catalysed by cardiolipin synthase A/B: BSZ04_13740.
  Phosphatidylglycerol => Cardiolipin. Phosphatidylglycerol + Phosphatidylethanolamine <=> Cardiolipin + Ethanolamine (R11062, EC 2.7.8.-). Catalysed by cardiolipin synthase C: BSZ04_05975.

## Other genes on the map
  BSZ04_23915: lysophospholipase [K01048; EC 3.1.1.5]

The pathway described above: Glycerophospholipid metabolism - Vibrio rotiferianus
KEGG pathway vro00564
Class: Metabolism > Lipid metabolism

## Modules complete in this genome
  Phosphatidylethanolamine (PE) biosynthesis, PA => PS => PE (M00093)
